Lipoprotein biosynthesis (signal peptide cleavage) in Megamonas hypermegale

Class: Protein modification. Proteins placed by automatic annotation (unreviewed entries).

Other members. Genes: lspA (SAMEA4364220_00385, A0A239TCB9)
